A KEGG organism pathway
Organism: Vagococcus carniphilus (Prokaryotes > Bacteria > Bacilli > Vagococcus)
Derived from the reference map by orthology, which does not show that the pathway is active here.

Reaction sequence 1
1) Pyruvate + Thiamin diphosphate => 2-(alpha-Hydroxyethyl)thiamine diphosphate. Pyruvate + Thiamin diphosphate <=> 2-(alpha-Hydroxyethyl)thiamine diphosphate + CO2 (R00014, EC 1.2.4.1). Catalysed by pyruvate dehydrogenase E1 component subunit alpha: pdhA (H9L18_10290); pyruvate dehydrogenase E1 component subunit beta: H9L18_10285.
2) 2-(alpha-Hydroxyethyl)thiamine diphosphate + Enzyme N6-(lipoyl)lysine <=> [Dihydrolipoyllysine-residue acetyltransferase] S-acetyldihydrolipoyllysine + Thiamin diphosphate (R03270, EC 1.2.4.1). Catalysed by pyruvate dehydrogenase E1 component subunit alpha: pdhA; pyruvate dehydrogenase E1 component subunit beta: H9L18_10285.
3) [Dihydrolipoyllysine-residue acetyltransferase] S-acetyldihydrolipoyllysine <=> Acetyl-CoA + Enzyme N6-(dihydrolipoyl)lysine. Acetyl-CoA + Enzyme N6-(dihydrolipoyl)lysine <=> CoA + [Dihydrolipoyllysine-residue acetyltransferase] S-acetyldihydrolipoyllysine (R02569, EC 2.3.1.12). Catalysed by pyruvate dehydrogenase E2 component (dihydrolipoyllysine-residue acetyltransferase): H9L18_04720, H9L18_10280.
Alternative to steps 1-3: Pyruvate => Acetyl-CoA. Pyruvate + CoA + NAD+ <=> Acetyl-CoA + CO2 + NADH + H+ (R00209, EC 1.2.1.104). Catalysed by pyruvate dehydrogenase E1 component subunit alpha: pdhA; pyruvate dehydrogenase E1 component subunit beta: H9L18_10285; dihydrolipoyl dehydrogenase: lpdA (H9L18_04705), lpdA (H9L18_06100), lpdA (H9L18_10275); pyruvate dehydrogenase E2 component (dihydrolipoyllysine-residue acetyltransferase): H9L18_04720, H9L18_10280. Alternatively: 2 Reduced ferredoxin + Acetyl-CoA + CO2 + 2 H+ <=> 2 Oxidized ferredoxin + Pyruvate + CoA (R01196, EC 1.2.7.1). Catalysed by pyruvate-ferredoxin/flavodoxin oxidoreductase: nifJ (H9L18_04940), nifJ (H9L18_10395). Alternatively: Pyruvate + CoA + Oxidized flavodoxin <=> Acetyl-CoA + CO2 + Reduced flavodoxin (R10866, EC 1.2.8.1). Catalysed by pyruvate-ferredoxin/flavodoxin oxidoreductase: nifJ.
4) Enzyme N6-(dihydrolipoyl)lysine <=> Enzyme N6-(lipoyl)lysine. Enzyme N6-(dihydrolipoyl)lysine + NAD+ <=> Enzyme N6-(lipoyl)lysine + NADH + H+ (R07618, EC 1.8.1.4). Catalysed by dihydrolipoyl dehydrogenase: lpdA.

Further reactions
Fumarate <=> (S)-Malate. (S)-Malate <=> Fumarate + H2O (R01082, EC 4.2.1.2). Catalysed by fumarate hydratase, class II: fumC (H9L18_07220).
Oxaloacetate => Phosphoenolpyruvate. ATP + Oxaloacetate <=> ADP + Phosphoenolpyruvate + CO2 (R00341, EC 4.1.1.49). Catalysed by phosphoenolpyruvate carboxykinase (ATP): H9L18_08375.
Pyruvate => Oxaloacetate. ATP + Pyruvate + HCO3- <=> ADP + Orthophosphate + Oxaloacetate (R00344, EC 6.4.1.1). Catalysed by pyruvate carboxylase: H9L18_09440.

Compounds on the reference map, across all species
Pyruvate; Acetyl-CoA; 2-Oxoglutarate; Oxaloacetate; Succinate; Thiamin diphosphate; Phosphoenolpyruvate; Succinyl-CoA; Fumarate; (S)-Malate; Citrate; Isocitrate; cis-Aconitate; 2-(alpha-Hydroxyethyl)thiamine diphosphate; Oxalosuccinate; 3-Carboxy-1-hydroxypropyl-ThPP; Enzyme N6-(lipoyl)lysine; Enzyme N6-(dihydrolipoyl)lysine; [Dihydrolipoyllysine-residue succinyltransferase] S-succinyldihydrolipoyllysine; [Dihydrolipoyllysine-residue acetyltransferase] S-acetyldihydrolipoyllysine

The pathway described above: Citrate cycle (TCA cycle) - Vagococcus carniphilus
KEGG pathway vcp00020
Class: Metabolism > Carbohydrate metabolism

The citrate cycle (TCA cycle, Krebs cycle) is an important aerobic pathway for the final steps of the oxidation of carbohydrates and fatty acids. The cycle starts with acetyl-CoA, the activated form of acetate, derived from glycolysis and pyruvate oxidation for carbohydrates and from beta oxidation of fatty acids. The two-carbon acetyl group in acetyl-CoA is transferred to the four-carbon compound of oxaloacetate to form the six-carbon compound of citrate. In a series of reactions two carbons in citrate are oxidized to CO2 and the reaction pathway supplies NADH for use in the oxidative phosphorylation and other metabolic processes. The pathway also supplies important precursor metabolites including 2-oxoglutarate. At the end of the cycle the remaining four-carbon part is transformed back to oxaloacetate. According to the genome sequence data, many organisms seem to lack genes for the full cycle, but contain genes for specific segments.

Modules complete in this genome
Gluconeogenesis, oxaloacetate => fructose-6P (M00003)
Pyruvate oxidation, pyruvate => acetyl-CoA (M00307)

Related pathways
Glycolysis / Gluconeogenesis; Ascorbate and aldarate metabolism; Fatty acid biosynthesis; Fatty acid degradation; Oxidative phosphorylation; Arginine biosynthesis; Alanine, aspartate and glutamate metabolism; Valine, leucine and isoleucine degradation; Tyrosine metabolism; D-Amino acid metabolism; Glyoxylate and dicarboxylate metabolism
